# RNA polymerase - Lelliottia sp. WB101
KEGG pathway lew03020
Organism: Lelliottia sp. WB101 (Prokaryotes > Bacteria > Enterobacteria > Lelliottia)
Genes are placed on KEGG's reference pathway by orthology. The organism may not use every step.
Class: Genetic Information Processing > Transcription

[Genes]
- rpoB (DAI21_03315): DNA-directed RNA polymerase subunit beta [K03043; EC 2.7.7.6]
- rpoC (DAI21_03310): DNA-directed RNA polymerase subunit beta' [K03046; EC 2.7.7.6]
- DAI21_06695: DNA-directed RNA polymerase subunit alpha [K03040; EC 2.7.7.6]
- DAI21_03950: DNA-directed RNA polymerase subunit omega [K03060; EC 2.7.7.6]
